FMN biosynthesis in Nocardia otitidiscaviarum

Class: Cofactor biosynthesis. Proteins placed by automatic annotation (unreviewed entries).

Sub-pathway: FMN from riboflavin (ATP route)
Step 1 of 1: riboflavin kinase (EC 2.7.1.26); FAD synthase (EC 2.7.7.2). Genes: ribF (NCTC1934_03859, A0A378YR07)
  riboflavin + ATP = FMN + ADP + H(+) [RHEA:14357]
  FMN + ATP + H(+) = FAD + diphosphate [RHEA:17237]
